EMBL GEMs Thiothrix disciformis DSM 14473, a genome-scale metabolic model of Thiothrix disciformis DSM 14473: subsystems with one or two reactions
The model file names no subsystems; reactions are grouped by the subsystem or pathway that their identifiers have in BiGG, VMH, KEGG or MetaCyc, so a group may be only a fragment of its pathway.

Benzoate degradation
- CoA + 3-Oxoadipyl-CoA -> Acetyl-CoA + Succinyl-CoA in the cytosol. 3-oxoadipyl-CoA thiolase (EC 2.3.1.174), encoded by WP_020394476.1 or WP_020395164.1.

Vitamins & Cofactor Biosynthesis
- Acyl carrier protein + H2O -> Apoprotein + H+ + Pantetheine 4'-phosphate in the cytosol. [acyl-carrier-protein] phosphodiesterase (EC 3.1.4.14), encoded by WP_020396890.1.

Nucleotide Metabolism
- AMP + Inorganic triphosphate <-> ADP + Diphosphate in the cytosol. Adenylate kinase (Inorganic triphosphate) (EC 2.7.4.3), encoded by WP_020395458.1.

Nucleotides
- DAMP + DATP <-> 2 DADP in the cytosol. Adenylate kinase (d form), encoded by WP_020395458.1.
- ATP + H+ + Sulfate -> Adenosine 5'-phosphosulfate + Diphosphate in the cytosol. Sulfate adenylyltransferase (EC 2.7.7.4), encoded by WP_020394815.1 or (WP_020395536.1 and WP_020395537.1).

Purine metabolism (De novo)
- 5-amino-1-(5-phospho-D-ribosyl)imidazole + ATP + CO2 + H2O -> 5-amino-1-(5-phospho-D-ribosyl)imidazole-4-carboxylate + ADP + 2 H+ + Phosphate in the cytosol. Phosphoribosylaminoimidazole carboxylase  ATP dependent, encoded by WP_020393546.1 and WP_026154701.1.

Stickland Reaction
- 2-Oxoglutarate + D-Alanine <-> D-Glutamate + Pyruvate in the cytosol. D-alanine transaminase (EC 2.6.1.21), encoded by WP_020394749.1.

Glycerolipid metabolism
- D-Glyceraldehyde + H+ + NADPH -> Glycerol + NADP+ in the cytosol. Alcohol dehydrogenase  glycerol  NADP (EC 1.1.1.72), encoded by WP_020396264.1.

Sulfur metabolism
- Adenosine 5'-phosphosulfate + Reduced thioredoxin -> AMP + 2 H+ + Sulfite + Oxidized thioredoxin in the cytosol. Adenosine 5'-phosphosulfate reductase; (EC 1.8.4.10), encoded by WP_020394814.1.
- 3 H2O + 3 NADP+ + Methanethiol <-> 4 H+ + Methanesulfonate + 3 NADPH in the cytosol. Metanesulfonate reductase  NADPH2 (EC 1.8.2.2), no gene assigned.

ATP-driven transport
- ATP [cytosol] + H2O [cytosol] + L-Arginine [extracellular space] -> ADP [cytosol] + L-Arginine [cytosol] + H+ [cytosol] + Phosphate [cytosol]. L-arginine transport via ABC system (EC 3.6.3.21), encoded by WP_020396121.1 and WP_020396122.1 and WP_020396123.1 and WP_020396124.1.
- ATP [cytosol] + H2O [cytosol] + L-Lysine [extracellular space] -> ADP [cytosol] + H+ [cytosol] + L-Lysine [cytosol] + Phosphate [cytosol]. L-lysine transport via ABC system (EC 3.6.3.21), encoded by WP_020396121.1 and WP_020396122.1 and WP_020396123.1 and WP_020396124.1.

Glycine, serine and threonine metabolism
- Betaine aldehyde + H2O + NAD+ -> Glycine betaine + 2 H+ + NADH in the cytosol. Betaine-aldehyde dehydrogenase (EC 1.2.1.8), encoded by WP_020394795.1.
- L-Serine -> H+ + Pyruvate + Ammonia in the cytosol. SER AL (EC 4.3.1.19), encoded by WP_020395847.1.

Alternate Carbon and Nitrogen source, Amines and Polyamines Metabolism
- Betaine aldehyde + H2O + NADP+ -> Glycine betaine + 2 H+ + NADPH in the cytosol. Betaine-aldehyde dehydrogenase (EC 1.2.1.8), encoded by WP_020394795.1.
- H2O + Choline sulfate -> Choline + H+ + Sulfate in the cytosol. CHOLINE-SULFATASE-RXN (EC 3.1.6.6), encoded by WP_020393920.1.

Other Amino Acid Metabolism
- Choline + NAD+ -> Betaine aldehyde + H+ + NADH in the cytosol. Choline dehydrogenase (EC 1.1.1.1), encoded by WP_020394796.1.
- L-Alanine + Reduced glutathione -> Cys-Gly + 5 L Glutamyl L alanine in the cytosol. G glutamyltransferase (EC 2.3.2.2), no gene assigned.

Transport, ABC system
- ATP [cytosol] + H2O [cytosol] + Choline sulfate [periplasm] -> ADP [cytosol] + H+ [cytosol] + Phosphate [cytosol] + Choline sulfate [cytosol]. Choline sulfate ABC transporter, no gene assigned.
- ATP [cytosol] + H2O [cytosol] + Urea [periplasm] -> ADP [cytosol] + H+ [cytosol] + Phosphate [cytosol] + Urea [cytosol]. Urea transport via ABC system (periplasm), encoded by WP_020393834.1 and WP_020395642.1 and WP_020395644.1 and WP_020395645.1 and WP_020395646.1.

Phenylacetyl-CoA pathway
- CoA + 2 H2O + 1,2-Dihydroxy-1,2-dihydrophenylacetyl-CoA -> (3S)-3-Hydroxyadipyl-CoA + Acetyl-CoA + H+ + H2 in the cytosol. 1,2-Dihydroxy-1,2-dihydrophenylacetyl-CoA Hydratase/Isomerase/Ketothiolase complex, encoded by WP_020395164.1 and WP_020395168.1 and WP_020395177.1.

Riboflavin metabolism
- GTP + 3 H2O -> Formate + 2 H+ + Diphosphate + 2 5 Diamino 6 hydroxy 4 5 phosphoribosylamino pyrimidine in the cytosol. GTP cyclohydrolase II, encoded by WP_020394945.1.
- H+ + H2O + 2 5 Diamino 6 hydroxy 4 5 phosphoribosylamino pyrimidine -> 5-Amino-6-(5'-phosphoribosylamino)uracil + Ammonium in the cytosol. Diaminohydroxyphosphoribosylaminopyrimidine deaminase, encoded by WP_020393939.1.

Fatty acid synthesis
- 3 H+ + Malonyl-[acyl-carrier protein] + 2 NADPH + Octadecanoyl-ACP (n-C18:0ACP) -> Acyl carrier protein + CO2 + H2O + 2 NADP+ + Eicosanoyl-ACP (n-C20:0) in the cytosol. Fatty acid biosynthesis (n-C20:0), no gene assigned.

Methane metabolism
- Formate + NAD+ -> CO2 + NADH in the cytosol. Formate dehydrogenase (EC 1.2.1.2), encoded by (WP_020395614.1 and WP_020395777.1) or (WP_020393556.1 and WP_020393557.1 and WP_020393558.1).

Phosphate and sulfur
- Methanesulfonate + O2 + Flavin mononucleotide reduced -> Formaldehyde + FMN + H+ + H2O + Sulfite in the cytosol. FmnRD dependent monooxygenase  methanesulfonate, no gene assigned.
- 4 H+ + 3 NADPH + Sulfite -> 3 H2O + Hydrogen sulfide + 3 NADP+ in the cytosol. Sulfite reductase  NADPH2 (EC 1.8.1.2), encoded by WP_020394813.1 or WP_020394816.1.

Membrane bioenergetics
- FMN + H+ + NADPH -> NADP+ + Flavin mononucleotide reduced in the cytosol. FMN reductase  NADPH dependent, encoded by WP_020396389.1.

Galactose metabolism
- H2O + Tryptophanyl-beta-D-glucuronide -> D-Glucuronate + H+ + L-Tryptophan in the cytosol. Beta-glucuronidase (tryptophanyl), no gene assigned.
- L-Tryptophan + UDP-D-glucuronate <-> UDP + Tryptophanyl-beta-D-glucuronide in the cytosol. Glucuronosyltransferase (tryptophanyl), no gene assigned.

Glyoxylate Metabolism
- 2 Glyoxylate + H+ -> 2-Hydroxy-3-oxopropanoate + CO2 in the cytosol. Glyoxalate carboligase (EC 4.1.1.47), no gene assigned.

Glyoxylate and dicarboxylate metabolism
- Glycolate + O2 -> Glyoxylate + Hydrogen peroxide in the cytosol. Glycolate oxidase (EC 1.1.3.15), encoded by WP_083900664.1 or (WP_020396548.1 and WP_020396549.1 and WP_020396550.1).

Calvin cycle/Pentose phosphate pathway
- (R)-S-Lactoylglutathione <-> Reduced glutathione + Methylglyoxal in the cytosol. Glyoxalase I; Ni-dependent (EC 4.4.1.5), encoded by WP_020393951.1.
- ATP + D-Ribulose 5-phosphate -> ADP + H+ + D-Ribulose 1,5-bisphosphate in the cytosol. Phosphoribulokinase (EC 2.7.1.19), encoded by WP_020393563.1.

Glutathione metabolism
- 2 Reduced glutathione + Hydrogen peroxide -> Oxidized glutathione + 2 H2O in the cytosol. Glutathione peridoxase (EC 1.11.1.9), encoded by WP_020396347.1.
- ATP + 2 H2O + 5-Oxoproline -> ADP + L-Glutamate + H+ + Phosphate in the cytosol. 5-Oxoproline amidohydrolase (ATP-hydrolysing) (ir) (EC 3.5.2.9), encoded by WP_020396694.1.

Terpenoid backbone biosynthesis
- Hydroxymethylglutaryl CoA -> Acetoacetate + Acetyl-CoA in the cytosol. Hydroxymethylglutaryl-CoA lyase (EC 4.1.3.4), encoded by WP_020395149.1.
- 2-C-methyl-D-erythritol 2,4-cyclodiphosphate + NADPH -> 1-hydroxy-2-methyl-2-(E)-butenyl 4-diphosphate + H2O + NADP+ in the cytosol. 2C-methyl-D-erythritol 2,4 cyclodiphosphate dehydratase, encoded by WP_020396465.1.

Amino acids and related molecules
- L-Glutamate + 3-(Imidazol-4-yl)-2-oxopropyl phosphate -> 2-Oxoglutarate + H+ + L-Histidinol phosphate in the cytosol. Histidinol phosphate transaminase (EC 2.6.1.9), encoded by WP_020395015.1.

Citrate cycle (TCA cycle)
- Isocitrate + NAD+ <-> 2-Oxoglutarate + CO2 + NADH in the cytosol. Isocitrate dehydrogenase (NAD) (EC 1.1.1.41), encoded by WP_020394542.1.

Starch and sucrose metabolism
- H2O + Maltose -> 2 D-Glucose in the cytosol. Alpha glucosidase (EC 3.2.1.20), encoded by WP_020396276.1 or WP_020397080.1.
- Maltose + Phosphate -> D-Glucose + Beta D Glucose 1 phosphate in the cytosol. Maltose phosphorylase (EC 2.4.1.8), encoded by WP_020396754.1.

Fructose and mannose metabolism
- GTP + H+ + D-Mannose 1-phosphate -> GDP-D-mannose + Diphosphate in the cytosol. Mannose 1 phosphate guanylyltransferase (EC 2.7.7.13), encoded by WP_020396051.1.

Carbohydrates and related molecules
- 2 H2O + Dextrin -> 2 D-Glucose in the cytosol. Maltodextrin glucosidase  dextrin, encoded by WP_020396276.1.
- Beta D glucose 6 phosphate <-> Beta D Glucose 1 phosphate in the cytosol. B phosphoglucomutase (EC 5.4.2.6), encoded by WP_020396753.1.

Wood Ljungadhl Pathway
- H+ + 5,10-Methylenetetrahydrofolate + 2 NADH + Ferredoxin (oxidized form 4:2) <-> 5-Methyltetrahydrofolate + 2 NAD+ + Ferredoxin (reduced form 4:2) in the cytosol. 5,10-methylenetetrahydrofolate reductase (Ferredoxin) Electron bifurcating, encoded by WP_020395654.1 and WP_020395655.1.

Other
- H+ + Ammonia <-> Ammonium in the cytosol. Ammomnium proton dissociation, spontaneous (no gene).

Biomass and maintenance functions
- ATP + H2O -> ADP + H+ + Phosphate in the cytosol. Nucleoside-triphosphatase (ATP) (EC 3.6.4.9), encoded by WP_020393604.1 or WP_020396057.1 or WP_020396519.1 or WP_033407212.1.
- ATP + H2O -> ADP + H+ + Phosphate in the cytosol. ATP maintenance requirement (EC 3.6.1.15, 3.6.1.3, 3.6.1.5), spontaneous (no gene).

ORN transport
- ATP [cytosol] + H2O [cytosol] + Ornithine [extracellular space] -> ADP [cytosol] + H+ [cytosol] + Ornithine [cytosol] + Phosphate [cytosol]. Ornithine transport via ABC system (EC 3.6.3.21), encoded by WP_020396121.1 and WP_020396122.1 and WP_020396123.1 and WP_020396124.1.

Amino Acid Metabolism
- N2-Acetyl-L-ornithine + L-Glutamate <-> N-Acetyl-L-glutamate + Ornithine in the cytosol. Ornithine transacetylase (EC 2.3.1.35), encoded by WP_020394254.1 or WP_020394382.1.
- L-Homoserine + O-Phospho-L-serine -> O-Phospho-L-homoserine + L-Serine in the cytosol. Phosphoserine:homoserine phosphotransferase, encoded by WP_020394883.1.

Photorespiration/Glyoxylate Degredation
- H+ + Oxalate -> CO2 + Formate in the cytosol. Oxalate decarboxylase (EC 4.1.1.2), encoded by WP_020397202.1.

Gluconeogenesis
- H+ + Pyruvate + Lipoamide -> CO2 + S-Acetyldihydrolipoamide in the cytosol. Pyruvate dehydrogenase (lipoamide) (EC 1.2.4.1), encoded by WP_020396316.1.
- CoA + S-Acetyldihydrolipoamide <-> Acetyl-CoA + Dihydrolipoamide in the cytosol. Pyruvate dehydrogenase (dihydrolipoamide) reversible (EC 2.3.1.12), encoded by WP_020396317.1.

Phenylalanine metabolism
- H2 + O2 + Phenylacetyl-CoA -> 1,2-Dihydroxy-1,2-dihydrophenylacetyl-CoA in the cytosol. Phenylacetyl-CoA oxygenase/reductase, encoded by WP_020395169.1 and WP_020395170.1 and WP_020395171.1 and WP_020395172.1 and WP_020395173.1.

Respiration
- ATP + Diphosphate -> ADP + Inorganic triphosphate in the cytosol. Polyphosphate kinase, encoded by WP_020396896.1 or WP_020397055.1.
- ATP + Phosphate -> ADP + Diphosphate in the cytosol. Polyphosphate kinase, encoded by WP_020396896.1.

Vitamin B6 metabolism
- O2 + Pyridoxine -> Hydrogen peroxide + Pyridoxal in the cytosol. Pyridoxine oxidase (EC 1.4.3.5), encoded by WP_020394770.1 or WP_020394831.1.

Pyridoxine Metabolism
- 2 Hydrogen peroxide + Pyridoxamine -> 2 H2O + Ammonium + 0.5 O2 + Pyridoxal in the cytosol. Pyridoxal oxidase (EC 1.4.3.5), encoded by WP_020394770.1.

Carbon fixation
- O2 + D-Ribulose 1,5-bisphosphate -> 2-Phosphoglycolate + 3-Phospho-D-glycerate + 2 H+ in the cytosol. Ribulose-bisphosphate carboxylase (EC 4.1.1.39), no gene assigned.

Pentose and glucuronate interconversions
- H+ [extracellular space] + Ribitol [extracellular space] -> H+ [cytosol] + Ribitol [cytosol]. Ribitol transport in via proton symporter, no gene assigned.
- NAD+ + Ribitol <-> H+ + NADH + D-Ribulose in the cytosol. Ribitol dehydrogenase (EC 1.1.1.56), encoded by WP_020395668.1 or WP_020396580.1.

Alanine, aspartate and glutamate metabolism
- Pyruvate + L-Serine <-> L-Alanine + Hydroxypyruvate in the cytosol. Serine-pyruvate aminotransferase (EC 2.6.1.51), encoded by WP_020393729.1.

Oxidoreduction of electron transfer metabolites
- H+ + NADPH + Succinyl-CoA <-> CoA + NADP+ + Succinic semialdehyde in the cytosol. Succinyl-coA reductase (NADPH) (EC 1.2.1.76), encoded by WP_020396963.1.

SUCC transport
- ATP [cytosol] + H2O [cytosol] + Succinate [extracellular space] -> ADP [cytosol] + H+ [cytosol] + Phosphate [cytosol] + Succinate [cytosol]. Succinate transport via ABC system, encoded by WP_020396867.1.

Cofactor and Prosthetic Group Metabolism
- Hydrogen peroxide + Reduced thioredoxin -> 2 H2O + Oxidized thioredoxin in the cytosol. Hydrogen peroxide reductase (thioredoxin) (EC 1.11.1.16), encoded by (WP_020394234.1 and WP_020397054.1) or (WP_020395029.1 and WP_020397054.1) or (WP_020397054.1 and WP_026155017.1).

Tryptophan metabolism
- 2-Oxoglutarate + L-Tryptophan <-> L-Glutamate + Indolepyruvate in the cytosol. Tryptophan transaminase (EC 2.6.1.27), encoded by WP_020393917.1 or WP_020394531.1.

UREA CYCLE
- 2 H+ + H2O + Urea -> CO2 + 2 Ammonium in the cytosol. Urease (EC 3.5.1.5), encoded by (WP_020394192.1 and WP_020394193.1 and WP_020394194.1) or (WP_020394180.1 and WP_020394181.1 and WP_020394182.1 and WP_020394192.1 and WP_020394193.1 and WP_020394194.1 and WP_020394195.1).

Xylan Metabolism
- H2O + Xylan (12 backbone units, 3 glcur side chain) -> Xylan (4 backbone units, 1 glcur side chain) + Xylan (8 backbone units, 2 glcur side chain) in the extracellular space. Xylanase (endo-acting) (extracellular), encoded by WP_020394924.1.
- H2O + Xylan (8 backbone units, 2 glcur side chain) -> 2 Xylan (4 backbone units, 1 glcur side chain) in the extracellular space. Xylanase (endo-acting) (extracellular), encoded by WP_020394924.1.